RNA biosynthesis > transcriptional regulation > transcription factor (TCX/CPP)
Acer truncatum, MapMan bin assignment (PLAZA 5.0)

Identifier: 15.5.9
Parent bin: RNA biosynthesis > transcriptional regulation

Genes assigned to this bin (8):
Atru.chr7.2383, Atru.chr7.1370, Atru.chr7.2141, Atru.chr4.2387, Atru.chr2.777, Atru.chr4.2410, Atru.chr1.3344, Atru.chr1.3107
